One subsystem of ecModel_batch (Yeast-Species-GEMs, ec_Schizosaccharomyces_pombe_GEM), a genome-scale metabolic model of Schizosaccharomyces pombe: 7 reactions and 9 genes.

1. alpha 1,2-mannosyltransferase (arm)
   beta-D-mannosyldiacetylchitobiosyldiphosphodolichol + GDP-alpha-D-mannose -> pmet_r_0192  (Golgi)
   Genes: YUR1 [OMH3_SCHPO] or KTR2 [YKR061W] or KTR5 [OMH4_SCHPO] or KTR1 [OMH1_SCHPO]

2. alpha 1,2-mannosyltransferase (No1)
   pmet_r_0192 [Golgi] + 5.848e-07 prot_O74546 [cytoplasm] -> alpha-D-mannosyl-beta-D-mannosyldiacetylchitobiosyldiphosphodolichol [Golgi] + GDP [Golgi] + H+ [Golgi]
   Genes: YUR1 [OMH3_SCHPO]

3. alpha 1,2-mannosyltransferase (No2)
   pmet_r_0192 [Golgi] + 5.848e-07 prot_O94565 [cytoplasm] -> alpha-D-mannosyl-beta-D-mannosyldiacetylchitobiosyldiphosphodolichol [Golgi] + GDP [Golgi] + H+ [Golgi]
   Genes: KTR5 [OMH4_SCHPO]

4. alpha 1,2-mannosyltransferase (No3)
   pmet_r_0192 [Golgi] + 5.848e-07 prot_O60160 [cytoplasm] -> alpha-D-mannosyl-beta-D-mannosyldiacetylchitobiosyldiphosphodolichol [Golgi] + GDP [Golgi] + H+ [Golgi]
   Genes: KTR1 [OMH1_SCHPO]

5. dolichyl-phosphate-mannose--protein mannosyltransferase (arm)
   dolichyl D-mannosyl phosphate -> pmet_r_0362  (endoplasmic reticulum)
   Genes: (PMT2 [YAL023C] and PMT1 [PMT1_SCHPO]) or PMT5 [YDL093W] or PMT4 [PMT4_SCHPO] or PMT3 [YOR321W]

6. dolichyl-phosphate-mannose--protein mannosyltransferase (No1)
   pmet_r_0362 [endoplasmic reticulum] + 0.05176 prot_O13898 [cytoplasm] -> dolichyl phosphate [endoplasmic reticulum] + H+ [endoplasmic reticulum] + mannan [endoplasmic reticulum]
   Genes: PMT1 [PMT1_SCHPO]

7. dolichyl-phosphate-mannose--protein mannosyltransferase (No2)
   pmet_r_0362 [endoplasmic reticulum] + 3.91788e-06 prot_O42933 [cytoplasm] -> dolichyl phosphate [endoplasmic reticulum] + H+ [endoplasmic reticulum] + mannan [endoplasmic reticulum]
   Genes: PMT4 [PMT4_SCHPO]

Subsystem: Other types of O-glycan biosynthesis